# Lysine biosynthesis - Frateuria soli
KEGG pathway fsg00300
Organism: Frateuria soli (Prokaryotes > Bacteria > other Gammaproteobacteria > Frateuria)
The steps and any description are KEGG's general ones. This genome's genes are matched to them by orthology.
Class: Metabolism > Amino acid metabolism

Lysine biosynthesis, succinyl-DAP pathway, aspartate => lysine (module M00016, complete in this genome):
Step 1: L-Aspartate => 4-Phospho-L-aspartate. ATP + L-Aspartate <=> ADP + 4-Phospho-L-aspartate (R00480, EC 2.7.2.4). Catalysed by bifunctional diaminopimelate decarboxylase / aspartate kinase: LQ771_02315.
Step 2: 4-Phospho-L-aspartate => L-Aspartate 4-semialdehyde. L-Aspartate 4-semialdehyde + Orthophosphate + NADP+ <=> 4-Phospho-L-aspartate + NADPH + H+ (R02291, EC 1.2.1.11). Catalysed by aspartate-semialdehyde dehydrogenase: LQ771_05280.
Step 3: L-Aspartate 4-semialdehyde => (2S,4S)-4-Hydroxy-2,3,4,5-tetrahydrodipicolinate. L-Aspartate 4-semialdehyde + Pyruvate <=> (2S,4S)-4-Hydroxy-2,3,4,5-tetrahydrodipicolinate + H2O (R10147, EC 4.3.3.7). Catalysed by 4-hydroxy-tetrahydrodipicolinate synthase: dapA (LQ771_05140).
Step 4: (2S,4S)-4-Hydroxy-2,3,4,5-tetrahydrodipicolinate => 2,3,4,5-Tetrahydrodipicolinate. 2,3,4,5-Tetrahydrodipicolinate + NAD+ + H2O <=> (2S,4S)-4-Hydroxy-2,3,4,5-tetrahydrodipicolinate + NADH + H+ (R04198, EC 1.17.1.8). Catalysed by 4-hydroxy-tetrahydrodipicolinate reductase: dapB (LQ771_05795). Alternatively: 2,3,4,5-Tetrahydrodipicolinate + NADP+ + H2O <=> (2S,4S)-4-Hydroxy-2,3,4,5-tetrahydrodipicolinate + NADPH + H+ (R04199, EC 1.17.1.8). Catalysed by 4-hydroxy-tetrahydrodipicolinate reductase: dapB.
Step 5: 2,3,4,5-Tetrahydrodipicolinate => N-Succinyl-2-L-amino-6-oxoheptanedioate. Succinyl-CoA + 2,3,4,5-Tetrahydrodipicolinate + H2O <=> CoA + N-Succinyl-2-L-amino-6-oxoheptanedioate (R04365, EC 2.3.1.117). Catalysed by 2,3,4,5-tetrahydropyridine-2,6-dicarboxylate N-succinyltransferase: dapD (LQ771_11350).
Step 6: N-Succinyl-2-L-amino-6-oxoheptanedioate <=> N-Succinyl-LL-2,6-diaminoheptanedioate. N-Succinyl-LL-2,6-diaminoheptanedioate + 2-Oxoglutarate <=> N-Succinyl-2-L-amino-6-oxoheptanedioate + L-Glutamate (R04475, EC 2.6.1.17). Catalysed by acetylornithine/N-succinyldiaminopimelate aminotransferase: LQ771_12985.
Step 7: N-Succinyl-LL-2,6-diaminoheptanedioate => LL-2,6-Diaminoheptanedioate. N-Succinyl-LL-2,6-diaminoheptanedioate + H2O <=> Succinate + LL-2,6-Diaminoheptanedioate (R02734, EC 3.5.1.18). Catalysed by succinyl-diaminopimelate desuccinylase: dapE (LQ771_11340).
Step 8: LL-2,6-Diaminoheptanedioate <=> meso-2,6-Diaminoheptanedioate (R02735, EC 5.1.1.7). Catalysed by diaminopimelate epimerase: dapF (LQ771_15045).
Step 9: meso-2,6-Diaminoheptanedioate => L-Lysine. meso-2,6-Diaminoheptanedioate <=> L-Lysine + CO2 (R00451, EC 4.1.1.20). Catalysed by diaminopimelate decarboxylase: lysA (LQ771_00690); bifunctional diaminopimelate decarboxylase / aspartate kinase: LQ771_02315.

Further reactions:
* meso-2,6-Diaminoheptanedioate => UDP-N-acetylmuramoyl-L-alanyl-gamma-D-glutamyl-meso-2,6-diaminopimelate. ATP + UDP-N-acetylmuramoyl-L-alanyl-D-glutamate + meso-2,6-Diaminoheptanedioate <=> ADP + Orthophosphate + UDP-N-acetylmuramoyl-L-alanyl-gamma-D-glutamyl-meso-2,6-diaminopimelate (R02788, EC 6.3.2.13). Catalysed by UDP-N-acetylmuramoyl-L-alanyl-D-glutamate--2,6-diaminopimelate ligase: LQ771_01565.
* UDP-N-acetylmuramoyl-L-alanyl-gamma-D-glutamyl-meso-2,6-diaminopimelate => UDP-N-acetylmuramoyl-L-alanyl-D-glutamyl-6-carboxy-L-lysyl-D-alanyl-D-alanine. ATP + UDP-N-acetylmuramoyl-L-alanyl-gamma-D-glutamyl-meso-2,6-diaminopimelate + D-Alanyl-D-alanine <=> ADP + Orthophosphate + UDP-N-acetylmuramoyl-L-alanyl-D-glutamyl-6-carboxy-L-lysyl-D-alanyl-D-alanine (R04617, EC 6.3.2.10). Catalysed by UDP-N-acetylmuramoyl-tripeptide--D-alanyl-D-alanine ligase: LQ771_01570.
* L-Homoserine <=> L-Aspartate 4-semialdehyde. L-Homoserine + NAD+ <=> L-Aspartate 4-semialdehyde + NADH + H+ (R01773, EC 1.1.1.3). Catalysed by homoserine dehydrogenase: LQ771_11890.
* L-Homoserine <=> L-Aspartate 4-semialdehyde. L-Homoserine + NADP+ <=> L-Aspartate 4-semialdehyde + NADPH + H+ (R01775, EC 1.1.1.3). Catalysed by homoserine dehydrogenase: LQ771_11890.

Modules complete in this genome:
* Lysine biosynthesis, succinyl-DAP pathway, aspartate => lysine (M00016)
